Pathway: Viral myocarditis - Carlito syrichta (Philippine tarsier)
KEGG pathway csyr05416
Organism: Carlito syrichta (Philippine tarsier) (Eukaryotes > Animals > Mammals > Primates)
Projected from a reference pathway through KEGG orthologs, so not all of it need apply to this organism.
Class: Human Diseases > Cardiovascular disease

[Interactions and regulation (reference wiring, genes placed by orthology)]
- LAMA1/103267277 [LAMA1_2] binds DAG1.
- DAG1 binds DAG1.
- DAG1 binds the complex of SGCD + SGCG/SGCZ + SGCB + SGCA/SGCE.
- 103256945 [MHC2] group (103256945 [MHC2], 103262681 [MHC2], 103262695 [MHC2], 103262757 [MHC2], 103266905 [MHC2], 103267365 [MHC2], 103267988 [MHC2], 103271929 [MHC2], 103271936 [MHC2], 103272282 [MHC2]) activates 103270208 [TRBV]/103270219 [TRBV].
- CD55 indirectly activates FYN and ABL1/ABL2.
- FYN activates CAV1 by phosphorylation.
- ABL1/ABL2 activates RAC1 group (RAC1, RAC2, RAC3, 103264336 [RAC1]).
- SSPN binds the complex of SGCD + SGCG/SGCZ + SGCB + SGCA/SGCE.
- CAV3 binds 103250172 [NOS1].
- 103250172 [NOS1] binds the complex of SNTA1/103260223 [SNTB] + DTNA.
- CD40LG activates CD40.
- 103251393 [MHC1] group (103251393 [MHC1], 103268467 [MHC1], 103271436 [MHC1], 103273534 [MHC1], 103273536 [MHC1], 103276998 [MHC1], 103277080 [MHC1]) activates 103270208 [TRBV]/103270219 [TRBV].
- CD80/CD86 activates CD28.
- ICAM1 activates ITGAL/ITGB2/103272700 [ITGB2].
- CASP8 activates BID.
- BID indirectly activates 103255326 [CYC]/103274909 [CYC]/110596190 [CYC].
- 103255326 [CYC]/103274909 [CYC]/110596190 [CYC] activates CASP9.
- CASP9 activates 103257846 [CASP3].

[Genes]
- 103257846: caspase-3 [K02187; EC 3.4.22.56]
- CD40 (103260263): tumor necrosis factor receptor superfamily member 5 isoform X2 [K03160]
- CD40LG (103272733): CD40 ligand isoform X1 [K03161]
- EIF4G3 (103254800): eukaryotic translation initiation factor 4 gamma 3 isoform X1 [K03260]
- EIF4G1 (103265073): eukaryotic translation initiation factor 4 gamma 1 isoform X1 [K03260]
- EIF4G2 (103271794): eukaryotic translation initiation factor 4 gamma 2 isoform X1 [K03260]
- CD55 (103266802): complement decay-accelerating factor isoform X2 [K04006]
- 103264336: ras-related C3 botulinum toxin substrate 1 [K04392]
- RAC1 (103273938): ras-related C3 botulinum toxin substrate 1 [K04392]
- CASP8 (103273365): caspase-8 [K04398; EC 3.4.22.61]
- CASP9 (103260483): caspase-9 [K04399; EC 3.4.22.62]
- CCND1 (103252197): G1/S-specific cyclin-D1 [K04503]
- BID (103274231): BH3-interacting domain death agonist [K04726]
- CD80 (103254574): T-lymphocyte activation antigen CD80 [K05412]
- CD86 (103255013): T-lymphocyte activation antigen CD86 [K05413]
- LAMA1 (103253595): laminin subunit alpha-1 [K05637]
- 103267277: laminin, alpha 1/2 [K05637]
- ACTG1 (103250241): actin, cytoplasmic 2 [K05692]
- 103252825: actin, cytoplasmic 2 [K05692]
- 103258260: actin-like isoform X1 [K05692]
- 103263822: actin, cytoplasmic 1-like isoform X1 [K05692]
- FYN (103261354): tyrosine-protein kinase Fyn [K05703; EC 2.7.10.2]
- ITGAL (103260120): integrin alpha-L [K05718]
- DAG1 (103265508): dystroglycan isoform X1 [K06265]
- CAV1 (103268737): caveolin 1 [K06278]
- ITGB2 (103263899): integrin beta-2 [K06464]
- 103272700: integrin beta-2-like [K06464]
- CD28 (103276858): T-cell-specific surface glycoprotein CD28 isoform X1 [K06470]
- ICAM1 (103262952): intercellular adhesion molecule 1 [K06490]
- ABL1 (103258968): tyrosine-protein kinase ABL1 [K06619; EC 2.7.10.2]
- 103251393: class I histocompatibility antigen, Gogo-B*0101 alpha chain-like [K06751]
- 103268467: patr class I histocompatibility antigen, B-2 alpha chain-like isoform X1 [K06751]
- 103271436: HLA class I histocompatibility antigen, A-11 alpha chain-like [K06751]
- 103273534: HLA class I histocompatibility antigen, B-15 alpha chain-like [K06751]
- 103273536: HLA class I histocompatibility antigen, B-15 alpha chain-like [K06751]
- 103276998: HLA class I histocompatibility antigen, B-37 alpha chain-like [K06751]
- 103277080: HLA class I histocompatibility antigen, A-23 alpha chain-like [K06751]
- 103256945: SLA class II histocompatibility antigen, DQ haplotype D alpha chain-like [K06752]
- 103262681: HLA class II histocompatibility antigen, DP beta 1 chain-like isoform X2 [K06752]
- 103262695: HLA class II histocompatibility antigen, DP alpha 1 chain-like [K06752]
- 103262757: HLA class II histocompatibility antigen, DO alpha chain [K06752]
- 103266905: HLA class II histocompatibility antigen, DQ beta 1 chain-like isoform X2 [K06752]
- 103267365: HLA class II histocompatibility antigen, DRB1-1 beta chain-like [K06752]
- 103267988: LOW QUALITY PROTEIN: HLA class II histocompatibility antigen, DRB1-9 beta chain-like [K06752]
- 103271929: HLA class II histocompatibility antigen, DM beta chain isoform X2 [K06752]
- 103271936: HLA class II histocompatibility antigen, DO beta chain isoform X1 [K06752]
- 103272282: HLA class II histocompatibility antigen, DR alpha chain [K06752]
- CXADR (103275437): coxsackievirus and adenovirus receptor [K06788]
- PRF1 (103260206): perforin 1 [K07818]
- RAC2 (103258883): ras-related C3 botulinum toxin substrate 2 isoform X1 [K07860]
- RAC3 (103251325): ras-related C3 botulinum toxin substrate 3 [K07861]
- 103255326: cytochrome c [K08738]
- 103274909: cytochrome c [K08738]
- 110596190: cytochrome c [K08738]
- ABL2 (103267546): Abelson tyrosine-protein kinase 2 isoform X1 [K08887; EC 2.7.10.2]
- 103270208: T-cell receptor beta chain V region [K10785]
- 103270219: T-cell receptor beta chain V region [K10785]
- SGCD (103250275): delta-sarcoglycan [K12563]
- SGCG (103276297): gamma-sarcoglycan [K12564]
- SGCA (103267667): alpha-sarcoglycan [K12565]
- SGCB (103259014): beta-sarcoglycan [K12566]
- CAV3 (103256199): caveolin 3 [K12959]
- 103250172: nitric oxide synthase, brain [K13240; EC 1.14.13.39]
- 103270244: myosin-7 [K17751]
- 103270245: myosin-6 [K17751]
- SSPN (103252524): sarcospan [K22194]
- SNTA1 (103258650): alpha-syntrophin [K24063]
- 103260223: beta-syntrophin [K24064]
- DTNA (103252769): dystrobrevin alpha [K26998]
- SGCE (103271380): epsilon-sarcoglycan [K27061]
- SGCZ (103274587): zeta-sarcoglycan [K27062]
